A KEGG organism pathway
Organism: Lutra lutra (Eurasian river otter) (Eukaryotes > Animals > Mammals > Carnivora)
Derived from the reference map by orthology, which does not show that the pathway is active here.

[Genes]
  125082494: LOW QUALITY PROTEIN: carbonyl reductase [NADPH] 1-like [K00079; EC 1.1.1.184, 1.1.1.189, 1.1.1.197]
  125094720: carbonyl reductase [NADPH] 1-like [K00079; EC 1.1.1.184, 1.1.1.189, 1.1.1.197]
  125094726: carbonyl reductase [NADPH] 1 [K00079; EC 1.1.1.184, 1.1.1.189, 1.1.1.197]
  125092831: arylamine N-acetyltransferase 1 [K00622; EC 2.3.1.5]
  125093784: UDP-glucuronosyltransferase 2B31-like isoform X1 [K00699; EC 2.4.1.17]
  125093785: UDP-glucuronosyltransferase 2A2 isoform X1 [K00699; EC 2.4.1.17]
  125095234: UDP-glucuronosyltransferase 1A1-like isoform X1 [K00699; EC 2.4.1.17]
  125082422: glutathione S-transferase theta-1 isoform X1 [K00799; EC 2.5.1.18]
  125082423: glutathione S-transferase theta-3-like isoform X1 [K00799; EC 2.5.1.18]
  GSTT2B (125082552): glutathione S-transferase theta-2B-like [K00799; EC 2.5.1.18]
  125082646: glutathione S-transferase theta-1-like isoform X1 [K00799; EC 2.5.1.18]
  125082714: glutathione S-transferase theta-4 [K00799; EC 2.5.1.18]
  125084985: glutathione S-transferase omega-2 [K00799; EC 2.5.1.18]
  GSTO1 (125084986): glutathione S-transferase omega-1-like [K00799; EC 2.5.1.18]
  MGST3 (125086078): microsomal glutathione S-transferase 3 [K00799; EC 2.5.1.18]
  MGST2 (125093409): microsomal glutathione S-transferase 2 isoform X1 [K00799; EC 2.5.1.18]
  125098067: glutathione S-transferase Mu 1-like isoform X1 [K00799; EC 2.5.1.18]
  125098068: glutathione S-transferase Mu 1 [K00799; EC 2.5.1.18]
  GSTM3 (125099033): glutathione S-transferase Mu 3 [K00799; EC 2.5.1.18]
  GSTA4 (125101952): glutathione S-transferase A4 isoform X1 [K00799; EC 2.5.1.18]
  125102286: glutathione S-transferase-like isoform X1 [K00799; EC 2.5.1.18]
  125102287: glutathione S-transferase A2 [K00799; EC 2.5.1.18]
  125102985: glutathione S-transferase A4-like isoform X1 [K00799; EC 2.5.1.18]
  125105111: microsomal glutathione S-transferase 1-like [K00799; EC 2.5.1.18]
  MGST1 (125107310): microsomal glutathione S-transferase 1 [K00799; EC 2.5.1.18]
  125090205: sulfotransferase 1A1 [K01014; EC 2.8.2.1]
  EPHX1 (125085943): epoxide hydrolase 1 [K01253; EC 3.3.2.9]
  HPGDS (125093188): hematopoietic prostaglandin D synthase [K04097; EC 5.3.99.2, 2.5.1.18]
  125105138: cytochrome P450 1A1 [K07408; EC 1.14.14.1]
  125105139: cytochrome P450 1A2-like isoform X1 [K07409; EC 1.14.14.1]
  125109142: cytochrome P450 1B1-like [K07410; EC 1.14.14.1]
  125085077: cytochrome P450 2C21 isoform X1 [K07413; EC 1.14.14.1]
  125085209: cytochrome P450 2C41-like isoform X1 [K07413; EC 1.14.14.1]
  125085126: cytochrome P450 family 2 subfamily E1 [K07415; EC 1.14.14.-]
  125090641: cytochrome P450 3A12-like isoform X1 [K07424; EC 1.14.14.1]
  125090643: cytochrome P450 3A12 isoform X1 [K07424; EC 1.14.14.1]
  125090644: cytochrome P450 3A12-like [K07424; EC 1.14.14.1]
  PTGS2 (125086360): prostaglandin G/H synthase 2 [K11987; EC 1.14.99.1]
  GSTK1 (125080922): glutathione S-transferase kappa 1 isoform X1 [K13299; EC 2.5.1.18]
  HSD11B1 (125085935): 11-beta-hydroxysteroid dehydrogenase 1-like isoform X1 [K15680; EC 1.1.1.146]
  HSD11B1L (125088367): hydroxysteroid 11-beta-dehydrogenase 1-like protein isoform X1 [K15680; EC 1.1.1.146]
  GSTP1 (125110256): glutathione S-transferase P-like isoform X1 [K23790; EC 2.5.1.18]
  125110257: glutathione S-transferase P [K23790; EC 2.5.1.18]

The pathway described above: Chemical carcinogenesis - DNA adducts - Lutra lutra (Eurasian river otter)
KEGG pathway llv05204
Class: Human Diseases > Cancer: overview
